Organism: Leptotrichia hofstadii. Proteins placed by automatic annotation (unreviewed entries).

Sub-pathway: D-fructose 6-phosphate from N-acetylneuraminate
Step 3 of 5: N-acylglucosamine-6-phosphate 2-epimerase (EC 5.1.3.9). Genes: nanE (JCM16775_0614, A0A510JF22)
  an N-acyl-D-glucosamine 6-phosphate = an N-acyl-D-mannosamine 6-phosphate [RHEA:23932]
Step 5 of 5: glucosamine-6-phosphate deaminase (EC 3.5.99.6). Genes: nagB (JCM16775_2291, A0A510JPE5)
  alpha-D-glucosamine 6-phosphate + H2O = beta-D-fructose 6-phosphate + NH4(+) [RHEA:12172]

Pathway: N-acetylneuraminate degradation (amino-sugar metabolism) in Leptotrichia hofstadii.
